Cutin, suberine and wax biosynthesis - Mycobacterium simiae
KEGG pathway msim00073
Organism: Mycobacterium simiae (Prokaryotes > Bacteria > Actinomycetota > Mycobacterium)
Genes are placed on KEGG's reference pathway by orthology. The organism may not use every step.
Class: Metabolism > Lipid metabolism

Reactions:
  Long-chain acyl-CoA + Primary alcohol => Wax ester. Long-chain acyl-CoA + Long-chain alcohol <=> CoA + Wax ester (R13459, EC 2.3.1.75). Catalysed by wax synthase / diacylglycerol O-acyltransferase: MSIM_00480, MSIM_02460, tgs3 (MSIM_12760), MSIM_14440, MSIM_20580, tgs2 (MSIM_26820), MSIM_30600, MSIM_41430, MSIM_45450.
  Long-chain acyl-CoA => Long-chain alcohol. Long-chain acyl-CoA + 2 NADPH + 2 H+ <=> Long-chain alcohol + 2 NADP+ + CoA (R10104, EC 1.2.1.84). Catalysed by alcohol-forming fatty acyl-CoA reductase: acrA1 (MSIM_14480).
